Organism: Fibrella aestuarina BUZ 2. Proteins placed by automatic annotation (unreviewed entries).

Sub-pathway: UDP from UMP (UMPK route)
Step 1 of 1: UMP kinase (EC 2.7.4.22). Genes: pyrH (FAES_1785, I0K6P2)
  UMP + ATP = UDP + ADP [RHEA:24400]

Sub-pathway: CTP from UDP
Step 2 of 2: CTP synthase (glutamine hydrolyzing) (EC 6.3.4.2). Genes: pyrG (FAES_4184, I0KDI1)
  UTP + L-glutamine + ATP + H2O = CTP + L-glutamate + ADP + phosphate + 2 H(+) [RHEA:26426]
  UTP + NH4(+) + ATP = CTP + ADP + phosphate + 2 H(+) [RHEA:16597]
  L-glutamine + H2O = L-glutamate + NH4(+) [RHEA:15889]

Pathway: CTP biosynthesis via de novo pathway (pyrimidine metabolism) in Fibrella aestuarina BUZ 2.
